Organism: Homo sapiens
Evidence: text mining, prediction, high-throughput screens or automatic expansion of pathway diagrams; not curated as such by hand

Text-mined or predicted regulation:
1. Transcription factors without a cited paper, each regulates transcription of [this gene product]: CTCF, EGR1, ETS1, FOS, FOXA1, HNF4A, PRDM14, TFAP2C [PAZAR, DoRothEA confidence D]; PCGF2 [ReMap, DoRothEA confidence D]

Target: TMEM255A
Identifier: Q5JRV8
Protein name: Transmembrane protein 255A